A6JPB2
Organism: Rattus norvegicus (translated from human by orthology)
Modification: phosphorylation
Evidence: text mining, prediction, high-throughput screens or automatic expansion of pathway diagrams; not curated as such by hand; the effect may be indirect

Proteins and sites reported downstream:
Stat1: Tyr701 [Sparser; PMID 20171739, 22162832, 23285134, 24366643, 24777831, 26934444, 27378243, 28143527, 28445952]; Ser727 [Sparser; PMID 22162832, 23352233, 24443556, 24608040, 24777831, 26113305, 27378243]
Stat3: Tyr705 [Sparser; PMID 22671596]